Pathway: Glycine, serine and threonine metabolism - Parasaccharibacter sp. TMW 2.1888
KEGG pathway parz00260
Organism: Parasaccharibacter sp. TMW 2.1888 (Prokaryotes > Bacteria > Alphaproteobacteria > Parasaccharibacter)
The steps and any description are KEGG's general ones. This genome's genes are matched to them by orthology.
Class: Metabolism > Amino acid metabolism

Serine is derived from 3-phospho-D-glycerate, an intermediate of glycolysis, and glycine is derived from serine. Threonine is an essential amino acid, which animals cannot synthesize. In bacteria and plants, threonine is derived from aspartate.

Threonine biosynthesis, aspartate => homoserine => threonine (module M00018, complete in this genome):
(1) L-Aspartate => 4-Phospho-L-aspartate. ATP + L-Aspartate <=> ADP + 4-Phospho-L-aspartate (R00480, EC 2.7.2.4). Catalysed by aspartate kinase: DTQ13_00585.
(2) 4-Phospho-L-aspartate => L-Aspartate 4-semialdehyde. L-Aspartate 4-semialdehyde + Orthophosphate + NADP+ <=> 4-Phospho-L-aspartate + NADPH + H+ (R02291, EC 1.2.1.11). Catalysed by aspartate-semialdehyde dehydrogenase: DTQ13_05585.
(3) L-Aspartate 4-semialdehyde <=> L-Homoserine. L-Homoserine + NAD+ <=> L-Aspartate 4-semialdehyde + NADH + H+ (R01773, EC 1.1.1.3). Catalysed by homoserine dehydrogenase: DTQ13_05230. Alternatively: L-Homoserine + NADP+ <=> L-Aspartate 4-semialdehyde + NADPH + H+ (R01775, EC 1.1.1.3). Catalysed by homoserine dehydrogenase: DTQ13_05230.
(4) L-Homoserine => O-Phospho-L-homoserine. ATP + L-Homoserine <=> ADP + O-Phospho-L-homoserine (R01771, EC 2.7.1.39). Catalysed by homoserine kinase type II: DTQ13_01175.
(5) O-Phospho-L-homoserine => L-Threonine. O-Phospho-L-homoserine + H2O <=> L-Threonine + Orthophosphate (R01466, EC 4.2.3.1). Catalysed by threonine synthase: DTQ13_07730.

Serine biosynthesis, glycerate-3P => serine (module M00020, complete in this genome):
(1) 3-Phospho-D-glycerate <=> 3-Phosphonooxypyruvate. 3-Phospho-D-glycerate + NAD+ <=> 3-Phosphonooxypyruvate + NADH + H+ (R01513, EC 1.1.1.95). Catalysed by D-3-phosphoglycerate dehydrogenase / 2-oxoglutarate reductase: DTQ13_08125.
(2) 3-Phosphonooxypyruvate <=> O-Phospho-L-serine. O-Phospho-L-serine + 2-Oxoglutarate <=> 3-Phosphonooxypyruvate + L-Glutamate (R04173, EC 2.6.1.52). Catalysed by phosphoserine aminotransferase: DTQ13_03335.
(3) O-Phospho-L-serine => L-Serine. O-Phospho-L-serine + H2O <=> L-Serine + Orthophosphate (R00582, EC 3.1.3.3). Catalysed by phosphoserine phosphatase: serB (DTQ13_04365).

Glycine cleavage system (module M00621, partly present):
(1) Glycine + Lipoylprotein => [Protein]-S8-aminomethyldihydrolipoyllysine + CO2. Reaction R03425. No gene is listed for this step.
(2) [Protein]-S8-aminomethyldihydrolipoyllysine + Tetrahydrofolate <=> Dihydrolipoylprotein + 5,10-Methylenetetrahydrofolate + Ammonia (R04125, EC 2.1.2.10). Catalysed by glycine cleavage system T protein (aminomethyltransferase): gcvT (DTQ13_04400).
(3) Dihydrolipoylprotein => Lipoylprotein. Dihydrolipoylprotein + NAD+ <=> Lipoylprotein + NADH + H+ (R03815, EC 1.8.1.4). Catalysed by dihydrolipoyl dehydrogenase: lpdA (DTQ13_08335).
(4) From the substrate of step 2: Glycine + Tetrahydrofolate => Ammonia + 5,10-Methylenetetrahydrofolate. Glycine + Tetrahydrofolate + NAD+ <=> 5,10-Methylenetetrahydrofolate + Ammonia + CO2 + NADH + H+ (R01221, EC 1.4.1.27). Catalysed by dihydrolipoyl dehydrogenase: lpdA; glycine cleavage system T protein (aminomethyltransferase): gcvT.

Further reactions:
Glycine <=> L-Serine. 5,10-Methylenetetrahydrofolate + Glycine + H2O <=> Tetrahydrofolate + L-Serine (R00945, EC 2.1.2.1). Catalysed by glycine hydroxymethyltransferase: DTQ13_08435.
L-Serine => Pyruvate. L-Serine <=> Pyruvate + Ammonia (R00220, EC 4.3.1.17, 4.3.1.19). Catalysed by L-serine dehydratase: DTQ13_05795; threonine dehydratase: DTQ13_01795.
L-Threonine <=> Glycine. L-Threonine <=> Glycine + Acetaldehyde (R00751, EC 4.1.2.48). Catalysed by threonine aldolase: DTQ13_05945.
Glycine => 5-Aminolevulinate. Succinyl-CoA + Glycine <=> 5-Aminolevulinate + CoA + CO2 (R00830, EC 2.3.1.37). Catalysed by 5-aminolevulinate synthase: hemA (DTQ13_06590).
Glycine <=> L-Allothreonine. L-Allothreonine <=> Glycine + Acetaldehyde (R06171, EC 4.1.2.48). Catalysed by threonine aldolase: DTQ13_05945.
L-Allothreonine => L-2-Amino-3-oxobutanoic acid. L-Allothreonine + NADP+ <=> L-2-Amino-3-oxobutanoic acid + NADPH + H+ (R10851, EC 1.1.1.381). Catalysed by 3-hydroxy acid dehydrogenase / malonic semialdehyde reductase: DTQ13_03295.
L-Threonine => 2-Oxobutanoate. L-Threonine <=> 2-Oxobutanoate + Ammonia (R00996, EC 4.3.1.19). Catalysed by threonine dehydratase: DTQ13_01795.
L-Serine => Phosphatidylserine. CDP-diacylglycerol + L-Serine <=> CMP + Phosphatidylserine (R01800, EC 2.7.8.8). Catalysed by CDP-diacylglycerol---serine O-phosphatidyltransferase: DTQ13_01645.
L-Serine => L-Tryptophan. L-Serine + Indoleglycerol phosphate <=> L-Tryptophan + D-Glyceraldehyde 3-phosphate + H2O (R02722, EC 4.2.1.20). Catalysed by tryptophan synthase alpha chain: DTQ13_05565; tryptophan synthase beta chain: trpB (DTQ13_05570).
D-Glycerate => 2-Phospho-D-glycerate. D-Glycerate + ATP <=> 2-Phospho-D-glycerate + ADP (R08572, EC 2.7.1.165). Catalysed by glycerate 2-kinase: DTQ13_06005.
2-Phospho-D-glycerate <=> 3-Phospho-D-glycerate (R01518, EC 5.4.2.11). Catalysed by 2,3-bisphosphoglycerate-dependent phosphoglycerate mutase: DTQ13_06975, DTQ13_08900.

Modules complete in this genome:
Serine biosynthesis, glycerate-3P => serine (M00020)
Threonine biosynthesis, aspartate => homoserine => threonine (M00018)
